Methane metabolism - Nitrosomonas domestica wSCUT-1
KEGG pathway ndm00680
Organism: Nitrosomonas domestica wSCUT-1
The steps and any description are KEGG's general ones. This genome's genes are matched to them by orthology.
Only part of this genome's gene assignments is listed here.
Class: Metabolism > Energy metabolism

Methane is metabolized principally by methanotrophs and methanogens in the global carbon cycle. Methanotrophs consume methane as the only source of carbon, while methanogens produce methane as a metabolic byproduct. Methylotrophs, which are microorganisms that can obtain energy for growth by oxidizing one-carbon compounds, such as methanol and methane, are situated between methanotrophs and methanogens. Methanogens can obtain energy for growth by converting a limited number of substrates to methane under anaerobic conditions. Three types of methanogenic pathways are known: CO2 to methane, methanol to methane, and acetate to methane. Methanogens use 2-mercaptoethanesulfonate (CoM; coenzyme M) as the terminal methyl carrier in methanogenesis and have four enzymes for CoM biosynthesis. Coenzyme B-Coenzyme M heterodisulfide reductase (Hdr), requiring for the final reaction steps of methanogenic pathway, is divided into two types: cytoplasmic HdrABC in most methanogens and membrane-bound HdrED in Methanosarcina species. In methanotrophs and methyltrophs methane is oxidized to form formaldehyde, which is at the diverging point for further oxidation to CO2 for energy source and assimilation for biosynthesis. There are three pathways that convert formaldehyde to C2 or C3 compounds: serine pathway, ribulose monophosphate pathway, and xylulose monophosphate pathway. The first two pathways are found in prokaryotes and the third is found in yeast. As a special case of methylotrophs, various amines can be used as carbon sources in trimethylamine metabolism.

## Reactions
- Acetate <=> Acetyl-CoA. ATP + Acetate + CoA <=> AMP + Diphosphate + Acetyl-CoA (R00235, EC 6.2.1.1). Catalysed by acetyl-CoA synthetase: acs (RBH92_08230).
- 2-Phospho-D-glycerate <=> 3-Phospho-D-glycerate (R01518, EC 5.4.2.11). Catalysed by 2,3-bisphosphoglycerate-dependent phosphoglycerate mutase: gpmA (RBH92_01410).
